Organism: Mycobacterium shottsii. Proteins placed by automatic annotation (unreviewed entries).

Sub-pathway: CoA from (R)-pantothenate
Step 1 of 5: pantothenate kinase (EC 2.7.1.33). Genes: coaA (MSHO_01490, A0A7I7L4S7), coaX (MSHO_06040, A0A7I7L757)
  (R)-pantothenate + ATP = (R)-4'-phosphopantothenate + ADP + H(+) [RHEA:16373]
Step 3 of 5: phosphopantothenoylcysteine decarboxylase (EC 4.1.1.36); phosphopantothenate--cysteine ligase (CTP) (EC 6.3.2.5). Genes: coaBC (MSHO_34440, A0A7I7LFG2)
  N-[(R)-4-phosphopantothenoyl]-L-cysteine + H(+) = (R)-4'-phosphopantetheine + CO2 [RHEA:16793]
  (R)-4'-phosphopantothenate + L-cysteine + CTP = N-[(R)-4-phosphopantothenoyl]-L-cysteine + CMP + diphosphate + H(+) [RHEA:19397]
Step 4 of 5: pantetheine-phosphate adenylyltransferase (EC 2.7.7.3). Genes: coaD (MSHO_54940, A0A7I7LLF5)
  (R)-4'-phosphopantetheine + ATP + H(+) = 3'-dephospho-CoA + diphosphate [RHEA:19801]
Step 5 of 5: dephospho-CoA kinase (EC 2.7.1.24). Genes: coaE (MSHO_36670, A0A7I7LFN4)
  3'-dephospho-CoA + ATP = ADP + CoA + H(+) [RHEA:18245]

Pathway: coenzyme A biosynthesis (cofactor biosynthesis) in Mycobacterium shottsii.
